Arginine biosynthesis in Acidothermus cellulolyticus 11B ATCC 43068

Genome GCF_000015025.1 (Actinomycetota); 12 of 12 orthologous groups present.

- ArgA, N-acetylglutamate synthase (COG1246; EC 2.3.1.1): ACEL_RS01140 (WP_011719055.1, 196 aa)
  L-glutamate + acetyl-CoA = N-acetyl-L-glutamate + CoA + H(+)
- ArgJ, Glutamate N-acetyltransferase (ornithine transacetylase) (COG1364; EC 2.3.1.1;EC 2.3.1.35): ACEL_RS06500 (WP_011720097.1, 384 aa)
  L-glutamate + acetyl-CoA = N-acetyl-L-glutamate + CoA + H(+); N(2)-acetyl-L-ornithine + L-glutamate = N-acetyl-L-glutamate + L-ornithine
- ArgB, N-acetylglutamate kinase (COG0548; EC 2.7.2.8): ACEL_RS06495 (WP_011720096.1, 296 aa)
  N-acetyl-L-glutamate + ATP = N-acetyl-L-glutamyl 5-phosphate + ADP
- ArgC, N-acetyl-gamma-glutamylphosphate reductase (COG0002; EC 1.2.1.38): ACEL_RS06505 (WP_011720098.1, 343 aa)
  N-acetyl-L-glutamate 5-semialdehyde + phosphate + NADP(+) = N-acetyl-L-glutamyl 5-phosphate + NADPH + H(+)
- ArgD, Acetylornithine aminotransferase (COG0160; EC 2.6.1.11): ACEL_RS05625 (WP_011719928.1, 441 aa)
  N(2)-acetyl-L-ornithine + 2-oxoglutarate = N-acetyl-L-glutamate 5-semialdehyde + L-glutamate
- ArgD, Acetylornithine aminotransferase (COG4992; EC 2.6.1.11;EC 2.6.1.17): ACEL_RS01205 (WP_011719068.1, 457 aa), ACEL_RS02360 (WP_011719291.1, 415 aa), ACEL_RS06490 (WP_011720095.1, 399 aa)
  N(2)-acetyl-L-ornithine + 2-oxoglutarate = N-acetyl-L-glutamate 5-semialdehyde + L-glutamate; N-succinyl-(2S,6S)-2,6-diaminopimelate + 2-oxoglutarate = (S)-2-succinylamino-6-oxoheptanedioate + L-glutamate
- ArgE, Acetylornithine deacetylase (COG0624; EC 3.5.1.16): ACEL_RS05990 (WP_011720000.1, 429 aa), ACEL_RS09165 (WP_011720608.1, 469 aa), ACEL_RS09520 (WP_011720678.1, 375 aa)
  N(2)-acetyl-L-ornithine + H2O = L-ornithine + acetate
- CarA, Carbamoylphosphate synthase small subunit (COG0505; EC 6.3.5.5): ACEL_RS06685 (WP_011720134.1, 395 aa)
  hydrogencarbonate + L-glutamine + 2 ATP + H2O = carbamoyl phosphate + L-glutamate + 2 ADP + phosphate + 2 H(+)
- CarB, Carbamoylphosphate synthase large subunit (COG0458; EC 6.3.5.5): ACEL_RS03280 (WP_011719473.1, 484 aa), ACEL_RS06680 (WP_011720133.1, 1093 aa)
  hydrogencarbonate + L-glutamine + 2 ATP + H2O = carbamoyl phosphate + L-glutamate + 2 ADP + phosphate + 2 H(+)
- ArgF, Ornithine carbamoyltransferase (COG0078; EC 2.1.3.3): ACEL_RS06485 (WP_011720094.1, 312 aa)
  carbamoyl phosphate + L-ornithine = L-citrulline + phosphate + H(+)
- ArgG, Argininosuccinate synthase (COG0137; EC 6.3.4.5): ACEL_RS06475 (WP_011720092.1, 401 aa)
  L-citrulline + L-aspartate + ATP = 2-(N(omega)-L-arginino)succinate + AMP + diphosphate + H(+)
- ArgH, Argininosuccinate lyase (COG0165; EC 4.3.2.1): ACEL_RS06470 (WP_011720091.1, 489 aa)
  2-(N(omega)-L-arginino)succinate = fumarate + L-arginine
